L-proline biosynthesis in Bullifex porci

Class: Amino-acid biosynthesis. Proteins placed by automatic annotation (unreviewed entries).

Sub-pathway: L-glutamate 5-semialdehyde from L-glutamate
Step 1 of 2: glutamate 5-kinase (EC 2.7.2.11). Genes: proB (FYJ80_00890, A0A7X2TPF3)
  L-glutamate + ATP = L-glutamyl 5-phosphate + ADP [RHEA:14877]
Step 2 of 2: glutamate-5-semialdehyde dehydrogenase (EC 1.2.1.41). Genes: proA (FYJ80_00885, A0A7X2PBC1)
  L-glutamate 5-semialdehyde + phosphate + NADP(+) = L-glutamyl 5-phosphate + NADPH + H(+) [RHEA:19541]

Sub-pathway: L-proline from L-glutamate 5-semialdehyde
Step 1 of 1: pyrroline-5-carboxylate reductase (EC 1.5.1.2). Genes: proC (FYJ80_00915, A0A7X2PAJ5)
  L-proline + NAD(+) = (S)-1-pyrroline-5-carboxylate + NADH + 2 H(+) [RHEA:14105]
  L-proline + NADP(+) = (S)-1-pyrroline-5-carboxylate + NADPH + 2 H(+) [RHEA:14109]
